Sesquiterpenoid and triterpenoid biosynthesis - Micromonospora aurantiaca
KEGG pathway mau00909
Organism: Micromonospora aurantiaca (Prokaryotes > Bacteria > Actinomycetota > Micromonospora)
Projected from a reference pathway through KEGG orthologs, so not all of it need apply to this organism.
Class: Metabolism > Metabolism of terpenoids and polyketides

Sesquiterpenoids (C15 terpenoids) are a group of terpenoids consisting of three isoprene units. They are derive from farnesyl diphosphate (FPP) and can be cyclized to produce various skeletal structures. Sesquiterpenoid biosynthesis begins with the loss of diphosphate from FPP under the action of sesquiterpene synthesis enzymes, generating an allylic cation that is highly susceptible to intramolecular attacks. Cyclization of the farnesyl cation may take place onto either of the remaining double bonds with the result that 6-, 10-, or 11-membered rings may be formed. Many sesquiterpenoids have been isolated from plants, fungi, marine organisms, and Streptomyces species. This map shows a few examples of acyclic and cyclic sesquiterpenoids.

Reactions:
  Squalene <=> Diploptene (R07322, EC 5.4.99.17). Catalysed by squalene-hopene/tetraprenyl-beta-curcumene cyclase: Micau_3713.
  Squalene => Diplopterol. Squalene + H2O <=> Diplopterol (R07323, EC 4.2.1.129). Catalysed by squalene-hopene/tetraprenyl-beta-curcumene cyclase: Micau_3713.
